A KEGG organism pathway
Organism: Dickeya dianthicola (Prokaryotes > Bacteria > Enterobacteria > Dickeya)
Genes are placed on KEGG's reference pathway by orthology. The organism may not use every step.

[Reaction sequence 1 (genes listed for only part of it)]
Step 1: Phosphatidate => CDP-diacylglycerol. CTP + Phosphatidate <=> Diphosphate + CDP-diacylglycerol (R01799, EC 2.7.7.41). Catalysed by phosphatidate cytidylyltransferase: DDI_0782.
Step 2: CDP-diacylglycerol => Phosphatidylserine. CDP-diacylglycerol + L-Serine <=> CMP + Phosphatidylserine (R01800, EC 2.7.8.8). Catalysed by CDP-diacylglycerol---serine O-phosphatidyltransferase: DDI_3252.
Step 3: Phosphatidylserine => Phosphatidylethanolamine. Reaction R02055. No gene is listed for this step.

[Further reactions]
1,2-Diacyl-sn-glycerol => Phosphatidate. ATP + 1,2-Diacyl-sn-glycerol <=> ADP + Phosphatidate (R02240, EC 2.7.1.107). Catalysed by diacylglycerol kinase (ATP): DDI_0340.
sn-Glycero-3-phosphocholine => sn-Glycerol 3-phosphate + Choline. sn-Glycero-3-phosphocholine + H2O <=> Choline + sn-Glycerol 3-phosphate (R01030, EC 3.1.4.46). Catalysed by glycerophosphoryl diester phosphodiesterase: DDI_1996.
sn-Glycerol 3-phosphate <=> Glycerone phosphate. sn-Glycerol 3-phosphate + NAD+ <=> Glycerone phosphate + NADH + H+ (R00842, EC 1.1.1.94). Catalysed by glycerol-3-phosphate dehydrogenase (NAD(P)+): DDI_4495.
1-Acyl-sn-glycerol 3-phosphate => Phosphatidate. Phosphatidate + CoA <=> 1-Acyl-sn-glycerol 3-phosphate + Acyl-CoA (R02241, EC 2.3.1.51). Catalysed by 1-acyl-sn-glycerol-3-phosphate acyltransferase: DDI_0101.
sn-Glycerol 3-phosphate <=> Glycerone phosphate. sn-Glycerol 3-phosphate + NADP+ <=> Glycerone phosphate + NADPH + H+ (R00844, EC 1.1.1.94). Catalysed by glycerol-3-phosphate dehydrogenase (NAD(P)+): DDI_4495.
sn-Glycerol 3-phosphate <=> Glycerone phosphate. sn-Glycerol 3-phosphate + FAD <=> Glycerone phosphate + FADH2 (R00848, EC 1.1.5.3). Catalysed by glycerol-3-phosphate dehydrogenase subunit B: DDI_3958; glycerol-3-phosphate dehydrogenase subunit C: DDI_3957.
sn-Glycerol 3-phosphate => 1-Acyl-sn-glycerol 3-phosphate. sn-Glycerol 3-phosphate + Acyl-CoA <=> 1-Acyl-sn-glycerol 3-phosphate + CoA (R00851, EC 2.3.1.15). Catalysed by glycerol-3-phosphate O-acyltransferase: DDI_0339.
sn-Glycerol 3-phosphate => 1-Acyl-sn-glycerol 3-phosphate. Acyl phosphate + sn-Glycerol 3-phosphate <=> 1-Acyl-sn-glycerol 3-phosphate + Orthophosphate (R12241, EC 2.3.1.275). Catalysed by acyl phosphate:glycerol-3-phosphate acyltransferase: DDI_3318.
sn-Glycero-3-phosphoethanolamine => Ethanolamine + sn-Glycerol 3-phosphate. sn-Glycero-3-phosphoethanolamine + H2O <=> Ethanolamine + sn-Glycerol 3-phosphate (R01470, EC 3.1.4.46). Catalysed by glycerophosphoryl diester phosphodiesterase: DDI_1996.
2-Acyl-sn-glycero-3-phosphoethanolamine => Phosphatidylethanolamine. Acyl-[acyl-carrier protein] + 2-Acyl-sn-glycero-3-phosphoethanolamine <=> Acyl-carrier protein + Phosphatidylethanolamine (R04864, EC 2.3.1.40). Catalysed by acyl-[acyl-carrier-protein]-phospholipid O-acyltransferase / long-chain-fatty-acid--[acyl-carrier-protein] ligase: DDI_3361.
CDP-diacylglycerol => Phosphatidate. CDP-diacylglycerol + H2O <=> CMP + Phosphatidate (R01797, EC 3.6.1.26). Catalysed by CDP-diacylglycerol pyrophosphatase: DDI_1336.
CDP-diacylglycerol => Phosphatidylglycerophosphate. CDP-diacylglycerol + sn-Glycerol 3-phosphate <=> CMP + Phosphatidylglycerophosphate (R01801, EC 2.7.8.5). Catalysed by CDP-diacylglycerol---glycerol-3-phosphate 3-phosphatidyltransferase: DDI_2634.
Phosphatidylglycerophosphate => Phosphatidylglycerol. Phosphatidylglycerophosphate + H2O <=> Phosphatidylglycerol + Orthophosphate (R02029, EC 3.1.3.27). Catalysed by phosphatidylglycerophosphatase A: DDI_0869; phosphatidylglycerophosphatase B: DDI_2375.

[Other genes on the map]
DDI_3962: lysophospholipase [K01048; EC 3.1.1.5]

This pathway is Glycerophospholipid metabolism - Dickeya dianthicola.
KEGG pathway ddq00564
Class: Metabolism > Lipid metabolism

[Modules complete in this genome]
Phosphatidylethanolamine (PE) biosynthesis, PA => PS => PE (M00093)
